(S)-3-hydroxy-3-methylglutaryl-CoA degradation in Oceanibaculum indicum P24

Class: Metabolic intermediate metabolism. Proteins placed by automatic annotation (unreviewed entries).

Sub-pathway: acetoacetate from (S)-3-hydroxy-3-methylglutaryl-CoA
Step 1 of 1: hydroxymethylglutaryl-CoA lyase (EC 4.1.3.4). Genes: P24_09366 (K2JNQ1)
  (3S)-3-hydroxy-3-methylglutaryl-CoA = acetoacetate + acetyl-CoA [RHEA:24404]
